AMP biosynthesis via de novo pathway in Mucilaginibacter pallidiroseus

Class: Purine metabolism. Proteins placed by automatic annotation (unreviewed entries).

Sub-pathway: AMP from IMP
Step 1 of 2: adenylosuccinate synthase (EC 6.3.4.4). Genes: purA (FPZ43_13375, A0A563U811)
  IMP + L-aspartate + GTP = N(6)-(1,2-dicarboxyethyl)-AMP + GDP + phosphate + 2 H(+) [RHEA:15753]
Step 2 of 2: adenylosuccinate lyase (EC 4.3.2.2). Genes: purB (FPZ43_02260, A0A563UIV4)
  (2S)-2-[5-amino-1-(5-phospho-beta-D-ribosyl)imidazole-4-carboxamido]succinate = 5-amino-1-(5-phospho-beta-D-ribosyl)imidazole-4-carboxamide + fumarate [RHEA:23920]
  N(6)-(1,2-dicarboxyethyl)-AMP = fumarate + AMP [RHEA:16853]
